Protein homeostasis > ubiquitin-proteasome system > N-degron pathways > Pro/N-degron pathway > GID ubiquitination complex
Lupinus albus, MapMan bin assignment (PLAZA 5.0)

Identifier: 19.2.1.3.1
Parent bin: Protein homeostasis > ubiquitin-proteasome system > N-degron pathways > Pro/N-degron pathway
Child terms with annotated genes: Protein homeostasis > ubiquitin-proteasome system > N-degron pathways > Pro/N-degron pathway > GID ubiquitination complex > component RanBPM/GID1 (1); Protein homeostasis > ubiquitin-proteasome system > N-degron pathways > Pro/N-degron pathway > GID ubiquitination complex > ubiquitin ligase component GID2 (4); Protein homeostasis > ubiquitin-proteasome system > N-degron pathways > Pro/N-degron pathway > GID ubiquitination complex > ubiquitin-conjugating component GID3 (7); Protein homeostasis > ubiquitin-proteasome system > N-degron pathways > Pro/N-degron pathway > GID ubiquitination complex > N-recognin component GID4/GID10 (1); Protein homeostasis > ubiquitin-proteasome system > N-degron pathways > Pro/N-degron pathway > GID ubiquitination complex > component GID5 (2); Protein homeostasis > ubiquitin-proteasome system > N-degron pathways > Pro/N-degron pathway > GID ubiquitination complex > deubiquitinase component (GID6/UBP14) (2); Protein homeostasis > ubiquitin-proteasome system > N-degron pathways > Pro/N-degron pathway > GID ubiquitination complex > component GID7 (6); Protein homeostasis > ubiquitin-proteasome system > N-degron pathways > Pro/N-degron pathway > GID ubiquitination complex > component GID8 (3); Protein homeostasis > ubiquitin-proteasome system > N-degron pathways > Pro/N-degron pathway > GID ubiquitination complex > component GID9 (2)

Protein homeostasis > ubiquitin-proteasome system > N-degron pathways > Pro/N-degron pathway > GID ubiquitination complex > component RanBPM/GID1 (1):
Lalb_Chr01g0000071

Protein homeostasis > ubiquitin-proteasome system > N-degron pathways > Pro/N-degron pathway > GID ubiquitination complex > ubiquitin ligase component GID2 (4):
- Lalb_Chr16g0391891
- Lalb_Chr15g0090251
- Lalb_Chr20g0122731
- Lalb_Chr18g0060261

Protein homeostasis > ubiquitin-proteasome system > N-degron pathways > Pro/N-degron pathway > GID ubiquitination complex > ubiquitin-conjugating component GID3 (7):
- Lalb_Chr17g0339441
- Lalb_Chr23g0274741
- Lalb_Chr17g0339471
- Lalb_Chr16g0390131
- Lalb_Chr12g0201511
- Lalb_Chr10g0096841
- Lalb_Chr17g0339451

Protein homeostasis > ubiquitin-proteasome system > N-degron pathways > Pro/N-degron pathway > GID ubiquitination complex > N-recognin component GID4/GID10 (1):
Lalb_Chr01g0013501

Protein homeostasis > ubiquitin-proteasome system > N-degron pathways > Pro/N-degron pathway > GID ubiquitination complex > component GID5 (2):
Lalb_Chr15g0082581, Lalb_Chr18g0050571

Protein homeostasis > ubiquitin-proteasome system > N-degron pathways > Pro/N-degron pathway > GID ubiquitination complex > deubiquitinase component (GID6/UBP14) (2):
Lalb_Chr06g0175311, Lalb_Chr02g0159341

Protein homeostasis > ubiquitin-proteasome system > N-degron pathways > Pro/N-degron pathway > GID ubiquitination complex > component GID7 (6):
Lalb_Chr21g0306431, Lalb_Chr10g0106491, Lalb_Chr06g0170781, Lalb_Chr04g0249001, Lalb_Chr17g0348131, Lalb_Chr02g0152801

Protein homeostasis > ubiquitin-proteasome system > N-degron pathways > Pro/N-degron pathway > GID ubiquitination complex > component GID8 (3):
Lalb_Chr16g0383471, Lalb_Chr15g0089941, Lalb_Chr09g0327501

Protein homeostasis > ubiquitin-proteasome system > N-degron pathways > Pro/N-degron pathway > GID ubiquitination complex > component GID9 (2):
Lalb_Chr02g0143841, Lalb_Chr21g0307121
